Pathway: Arginine biosynthesis - Geobacillus zalihae
KEGG pathway gza00220
Organism: Geobacillus zalihae (Prokaryotes > Bacteria > Bacilli > Geobacillus)
Derived from the reference map by orthology, which does not show that the pathway is active here.
Class: Metabolism > Amino acid metabolism

Ornithine biosynthesis, glutamate => ornithine (module M00028, complete in this genome):
(1) L-Glutamate => N-Acetyl-L-glutamate. Acetyl-CoA + L-Glutamate <=> CoA + N-Acetyl-L-glutamate (R00259, EC 2.3.1.1). Catalysed by amino-acid N-acetyltransferase: IC807_12460; glutamate N-acetyltransferase / amino-acid N-acetyltransferase: argJ (IC807_17590).
(2) N-Acetyl-L-glutamate => N-Acetyl-L-glutamate 5-phosphate. ATP + N-Acetyl-L-glutamate <=> ADP + N-Acetyl-L-glutamate 5-phosphate (R02649, EC 2.7.2.8). Catalysed by acetylglutamate kinase: argB (IC807_17595).
(3) N-Acetyl-L-glutamate 5-phosphate => N-Acetyl-L-glutamate 5-semialdehyde. N-Acetyl-L-glutamate 5-semialdehyde + Orthophosphate + NADP+ <=> N-Acetyl-L-glutamate 5-phosphate + NADPH + H+ (R03443, EC 1.2.1.38). Catalysed by N-acetyl-gamma-glutamyl-phosphate reductase: IC807_17585.
(4) N-Acetyl-L-glutamate 5-semialdehyde => N-Acetylornithine. N-Acetylornithine + 2-Oxoglutarate <=> N-Acetyl-L-glutamate 5-semialdehyde + L-Glutamate (R02283, EC 2.6.1.11). Catalysed by acetylornithine/N-succinyldiaminopimelate aminotransferase: IC807_17600.
(5) N-Acetylornithine <=> L-Ornithine. N-Acetylornithine + L-Glutamate <=> L-Ornithine + N-Acetyl-L-glutamate (R02282, EC 2.3.1.35). Catalysed by glutamate N-acetyltransferase / amino-acid N-acetyltransferase: argJ.

Arginine biosynthesis, ornithine => arginine (module M00844, complete in this genome):
(1) Carbamoyl phosphate + L-Ornithine => L-Citrulline. Carbamoyl phosphate + L-Ornithine <=> Orthophosphate + L-Citrulline (R01398, EC 2.1.3.3). Catalysed by ornithine carbamoyltransferase: argF (IC807_17615).
(2) L-Citrulline + L-Aspartate => N-(L-Arginino)succinate. ATP + L-Citrulline + L-Aspartate <=> AMP + Diphosphate + N-(L-Arginino)succinate (R01954, EC 6.3.4.5). Catalysed by argininosuccinate synthase: IC807_10000.
(3) N-(L-Arginino)succinate => L-Arginine + Fumarate. N-(L-Arginino)succinate <=> Fumarate + L-Arginine (R01086, EC 4.3.2.1). Catalysed by argininosuccinate lyase: argH (IC807_09995).

Ornithine-ammonia cycle (module M00978, partly present):
(1) Ammonia => L-Glutamine. ATP + L-Glutamate + Ammonia <=> ADP + Orthophosphate + L-Glutamine (R00253, EC 6.3.1.2). Catalysed by glutamine synthetase: glnA (IC807_02255), glnA (IC807_04255).
(2) L-Glutamine => Carbamoyl phosphate. 2 ATP + L-Glutamine + HCO3- + H2O <=> 2 ADP + Orthophosphate + L-Glutamate + Carbamoyl phosphate (R00575, EC 6.3.5.5). Catalysed by carbamoyl-phosphate synthase large subunit: carB (IC807_01385), IC807_17610; carbamoyl-phosphate synthase small subunit: carA (IC807_01380), IC807_17605.
(3) Carbamoyl phosphate => L-Citrulline. Reaction R01398 (argF), as in step 1 of module M00844.
(4) L-Citrulline => N-(L-Arginino)succinate. Reaction R01954 (IC807_10000), as in step 2 of module M00844.
(5) N-(L-Arginino)succinate => L-Arginine. Reaction R01086 (argH), as in step 3 of module M00844.
(6) L-Arginine => CO2 + Ammonia. Reaction R13308. No gene is listed for this step.

Further reactions:
- L-Arginine => L-Ornithine + Urea. L-Arginine + H2O <=> L-Ornithine + Urea (R00551, EC 3.5.3.1). Catalysed by arginase: rocF (IC807_14390).
- L-Glutamate <=> Ammonia. L-Glutamate + NAD+ + H2O <=> 2-Oxoglutarate + Ammonia + NADH + H+ (R00243, EC 1.4.1.2). Catalysed by glutamate dehydrogenase: IC807_07330, IC807_14490.
- L-Arginine <=> L-Citrulline. 2 L-Arginine + 3 Reduced flavodoxin + 4 Oxygen <=> 2 L-Citrulline + 2 Nitric oxide + 3 Oxidized flavodoxin + 4 H2O (R11711, EC 1.14.14.47). Catalysed by nitric-oxide synthase, bacterial: IC807_04430.
- L-Glutamine => Ammonia. L-Glutamine + H2O <=> L-Glutamate + Ammonia (R00256, EC 3.5.1.2, 6.3.5.5). Catalysed by glutaminase: glsA (IC807_06725); carbamoyl-phosphate synthase large subunit: carB, IC807_17610; carbamoyl-phosphate synthase small subunit: carA, IC807_17605; phosphoribosylformylglycinamidine synthase subunit PurQ / glutaminase: purQ (IC807_14980).
- Urea <=> Urea-1-carboxylate. ATP + Urea + HCO3- <=> ADP + Orthophosphate + Urea-1-carboxylate (R00774, EC 6.3.4.6). Catalysed by urea/guanidine carboxylase: uca (IC807_06595).
- Urea-1-carboxylate => CO2. Urea-1-carboxylate + H2O <=> 2 CO2 + 2 Ammonia (R00005, EC 3.5.1.54). Catalysed by allophanate hydrolase: atzF (IC807_06590).
- Urea => Ammonia + HCO3-. Urea + 2 H2O <=> HCO3- + 2 Ammonia (R13420, EC 3.5.1.5). Catalysed by urease subunit alpha: ureC (IC807_05835); urease subunit beta: IC807_05840; urease subunit gamma: ureA (IC807_05845).
- 2-Oxoglutarate => L-Glutamate. L-Aspartate + 2-Oxoglutarate <=> Oxaloacetate + L-Glutamate (R00355, EC 2.6.1.1). Catalysed by aspartate aminotransferase: IC807_07020.

Modules complete in this genome:
- Ornithine biosynthesis, glutamate => ornithine (M00028)
- Arginine biosynthesis, ornithine => arginine (M00844)
